2-deoxy-D-ribose 1-phosphate degradation in Cladophialophora yegresii CBS 114405

Class: Carbohydrate degradation. Proteins placed by automatic annotation (unreviewed entries).

Sub-pathway: D-glyceraldehyde 3-phosphate and acetaldehyde from 2-deoxy-alpha-D-ribose 1-phosphate
Step 2 of 2: deoxyribose-phosphate aldolase (EC 4.1.2.4). Genes: A1O7_00197 (W9W719)
  2-deoxy-D-ribose 5-phosphate = D-glyceraldehyde 3-phosphate + acetaldehyde [RHEA:12821]
